Nitrotoluene degradation - Aureibacter tunicatorum
KEGG pathway atk00633
Organism: Aureibacter tunicatorum (Prokaryotes > Bacteria > Bacteroidota > Aureibacter)
Genes are placed on KEGG's reference pathway by orthology. The organism may not use every step.
Class: Metabolism > Xenobiotics biodegradation and metabolism

Reactions
  Trinitrotoluene => 4-Hydroxylamino-2,6-dinitrotoluene. Trinitrotoluene + 2 NADPH + 2 H+ <=> 4-Hydroxylamino-2,6-dinitrotoluene + 2 NADP+ + H2O (R08014, EC 1.-.-.-). Catalysed by nitroreductase / dihydropteridine reductase: AUTU_43400; N-ethylmaleimide reductase: sye2_1 (AUTU_33230), sye2_2 (AUTU_42380).
  Trinitrotoluene => 4-Hydroxylamino-2,6-dinitrotoluene. Trinitrotoluene + 2 NADH + 2 H+ <=> 4-Hydroxylamino-2,6-dinitrotoluene + 2 NAD+ + H2O (R08017, EC 1.-.-.-). Catalysed by nitroreductase / dihydropteridine reductase: AUTU_43400; N-ethylmaleimide reductase: sye2_1, sye2_2.
  Trinitrotoluene => 2-Hydroxylamino-4,6-dinitrotoluene. Trinitrotoluene + 2 NADH + 2 H+ <=> 2-Hydroxylamino-4,6-dinitrotoluene + 2 NAD+ + H2O (R08042, EC 1.-.-.-). Catalysed by nitroreductase / dihydropteridine reductase: AUTU_43400; N-ethylmaleimide reductase: sye2_1, sye2_2.
